# Integrated stress response (ISR) signaling pathway - Thermotoga maritima MSB8
KEGG pathway tmi04156
Organism: Thermotoga maritima MSB8 (Prokaryotes > Bacteria > Thermotogota > Thermotoga)
The steps and any description are KEGG's general ones. This genome's genes are matched to them by orthology.
Class: Cellular Processes > Cell growth and death

[Genes]
* THEMA_02460: tRNA-Met [K14230]
* THEMA_02470: tRNA-Met [K14230]
* THEMA_07630: tRNA-Met [K14230]
* dnaK (THEMA_02850): molecular chaperone DnaK [K04043]
* groEL (THEMA_02145): molecular chaperone GroEL [K04077; EC 5.6.1.7]
